MapMan bin: Cell wall organisation > pectin > modification and degradation > pectin lyase
Species: Carica papaya
Database: MapMan bin assignment (PLAZA 5.0)
Identifier: 21.3.5.3
Parent bin: Cell wall organisation > pectin > modification and degradation

Genes assigned to this bin (1):
- Cpa.g.sc1615.1
